Carbohydrate-active enzymes of one genome, by CAZy family (locus or protein name [GenBank protein]).
Glycoside Hydrolases (GH) in 96 proteins; GlycosylTransferases (GT) in 56 proteins; Polysaccharide Lyases (PL) in 6 proteins; Carbohydrate Esterases (CE) in 9 proteins; Carbohydrate-Binding Modules (CBM) in 14 proteins

GH1
  VDP59_019440 [WVJ84036.1]
GH2
  VDP59_006260 [WVJ85467.1]
  VDP59_015110 (GalA) [WVJ83343.1]
  VDP59_021680 (GalB) [XFG17992.1]
  VDP59_005070 [XFG18105.1]
GH3
  VDP59_020035 [WVJ84134.1]
  VDP59_012340 [WVJ82963.2]
  VDP59_015140 [WVJ83348.1]
  VDP59_014975 (NagZ) [WVJ83320.1]
  VDP59_006255 [WVJ85466.1]
  VDP59_014320 [WVJ86236.2]
  VDP59_021615 [XFG17989.1]
  VDP59_016045 [XFG17894.1]
GH5
  VDP59_000150 [WVJ86070.2]
  VDP59_012325 [WVJ82961.1]
  VDP59_000140 [WVJ84500.2]
  VDP59_000145 [WVJ84501.2]
GH5+CBM2
  VDP59_003340 [WVJ85005.1]
GH5+CBM63
  VDP59_003260 [WVJ84995.2]
GH6
  VDP59_003265 [WVJ86107.1]
GH9
  VDP59_009030 [XFG18261.1]
GH10
  VDP59_021675 [WVJ84387.1]
  VDP59_021690 [WVJ86314.2]
GH12
  VDP59_004050 [WVJ86118.2]
  VDP59_004045 [WVJ85114.1]
GH13
  VDP59_017990 [WVJ86266.1]
  VDP59_002180 (TreY) [WVJ84825.1]
  VDP59_004170 [WVJ86121.2]
  VDP59_000735 [WVJ84589.2]
  VDP59_008580 [XFG18216.1]
  VDP59_22400 (TreS) [XFG18026.1]
  VDP59_008535 [XFG18211.1]
GH15
  VDP59_016105 [WVJ83492.1]
  VDP59_020995 [WVJ84290.1]
  VDP59_005505 [XFG18113.1]
GH16
  VDP59_015510 [WVJ83400.2]
GH18
  VDP59_006270 [WVJ85469.1]
GH20
  VDP59_006265 [WVJ85468.1]
GH23
  VDP59_003910 [WVJ85094.2]
  VDP59_009350 [WVJ85874.1]
  VDP59_008040 [XFG18192.1]
GH23+CBM50
  VDP59_016760 [WVJ83596.1]
GH28
  VDP59_009650 [WVJ85921.1]
  VDP59_003650 [WVJ85056.1]
GH29
  VDP59_006275 [WVJ85470.1]
  VDP59_015135 [XFG17870.1]
GH30
  VDP59_016110 [WVJ83493.1]
GH31
  VDP59_012450 [WVJ82975.1]
GH33
  VDP59_006165 [WVJ85451.1]
GH35
  VDP59_006240 (GalC) [WVJ85464.1]
  VDP59_012460 (GalD) [WVJ86217.1]
  VDP59_008895 [XFG18254.1]
GH37
  VDP59_003295 (TreA) [WVJ84999.1]
GH39
  VDP59_020890 [WVJ84272.1]
GH43
  VDP59_021710 [WVJ84392.1]
GH43+CBM91
  VDP59_021610 [WVJ86312.1]
  VDP59_015565 [WVJ86252.2]
  VDP59_000815 [WVJ86079.2]
GH51
  VDP59_015490 [XFG17883.1]
GH53
  VDP59_015105 [WVJ83342.1]
  VDP59_003045 [WVJ84961.1]
GH67
  VDP59_021595 [WVJ84381.2]
GH73
  VDP59_011415 (FlgJ) [WVJ82831.2]
GH74
  VDP59_012470 [WVJ82976.1]
GH77
  VDP59_002175 [WVJ84824.1]
GH84
  VDP59_010810 [XFG18345.1]
GH92
  VDP59_004250 [WVJ85145.2]
  VDP59_016090 [WVJ83490.2]
  VDP59_022260 [WVJ84460.1]
  VDP59_006245 [WVJ85465.1]
GH94
  VDP59_021455 [WVJ86309.2]
GH95
  VDP59_012445 [XFG17759.1]
GH97
  VDP59_008565 (fragment) [WVJ85795.1]
  VDP59_008550 (fragment) [WVJ85794.1]
  VDP59_008560 (fragment) [WVJ86177.1]
  VDP59_008555 (fragment) [WVJ86176.1]
  VDP59_005065 [XFG18104.1]
  VDP59_22540 [XFG18213.1]
GH103
  VDP59_021905 [WVJ84418.1]
  VDP59_003655 (MltB) [WVJ85057.2]
GH113
  VDP59_018345 [WVJ83850.2]
GH125
  VDP59_006250 [WVJ86143.1]
GH144
  VDP59_009975 [WVJ85965.1]
GH146
  VDP59_008930 [WVJ85815.1]
GH158
  VDP59_018035 [WVJ83799.1]
GH186
  VDP59_021835 [WVJ84411.1]
GHnc
  VDP59_002390 [WVJ84857.2]
  VDP59_008450 [WVJ85784.2]
  VDP59_015195 [WVJ86245.1]
  VDP59_018890 [XFG17947.1]
  VDP59_016465 (MltG) [WVJ83548.1]
GT1
  VDP59_008730 [WVJ85803.1]
  VDP59_020305 [WVJ84176.1]
GT2
  VDP59_018355 [WVJ83851.1]
  VDP59_019280 [WVJ84006.1]
  VDP59_020240 [WVJ84165.1]
  VDP59_003375 (MdoH) [WVJ85011.2]
  VDP59_018365 [WVJ83853.1]
  VDP59_006410 [WVJ85493.2]
  VDP59_005385 [WVJ85331.1]
  VDP59_005405 [WVJ85335.1]
  VDP59_005400 (fragment) [WVJ85334.1]
  VDP59_018695 [WVJ83906.1]
  VDP59_021025 [WVJ84296.1]
  VDP59_019670 [XFG17954.1]
  VDP59_008720 [XFG18232.1]
  VDP59_22450 [XFG18108.1]
  VDP59_012870 [XFG17775.1]
  VDP59_013040 [XFG17785.1]
GT2+GT2
  VDP59_011530 [XFG18366.1]
GT2+GTnc
  VDP59_006020 [XFG18124.1]
GT4
  VDP59_018735 [WVJ83913.1]
  VDP59_012835 [WVJ83031.2]
  VDP59_019430 [WVJ84034.1]
  VDP59_004260 [WVJ85147.1]
  VDP59_018760 [WVJ83917.1]
  VDP59_016880 [XFG17909.1]
  VDP59_008665 [XFG18222.1]
  VDP59_012840 [XFG17773.1]
GT5
  VDP59_002160 (GlgA) [WVJ84821.1]
GT9
  VDP59_016720 [WVJ83589.1]
GT19
  VDP59_014540 (LpxB) [WVJ83257.1]
GT20
  VDP59_005750 (fragment) [WVJ85389.1]
  VDP59_005500 (OtsA) [XFG18112.1]
  VDP59_005755 (GgpS) [XFG18118.1]
GT25
  VDP59_001075 [WVJ84650.1]
GT26
  VDP59_008690 [XFG18227.1]
GT28
  VDP59_018110 (MurG) [WVJ86268.1]
GT30
  VDP59_004275 (WaaA) [WVJ85149.1]
GT32
  VDP59_009065 [WVJ85832.1]
GT41
  VDP59_017365 [WVJ83688.2]
GT51
  VDP59_006405 (MtgA) [WVJ85492.1]
  VDP59_016270 (PbpC) [WVJ83519.2]
  VDP59_004735 [WVJ85228.1]
  VDP59_006025 (MrcB) [WVJ85430.1]
GT70
  VDP59_008680 [XFG18225.1]
GT94
  VDP59_008670 [XFG18223.1]
GT105
  VDP59_005370 [WVJ85328.2]
GT119
  VDP59_018115 (FtsW) [WVJ83812.1]
  VDP59_003610 (RodA) [WVJ85051.1]
GT121
  VDP59_004265 [WVJ85148.1]
  VDP59_019675 [WVJ84072.1]
GTnc
  VDP59_018390 [WVJ83857.1]
  VDP59_003980 [WVJ85104.2]
  VDP59_005390 (fragment) [WVJ85332.2]
  VDP59_22430 [XFG18065.1]
PL1
  VDP59_006665 [WVJ85532.1]
  VDP59_018550 [WVJ83883.1]
  VDP59_018545 [WVJ83882.1]
  VDP59_22770 (fragment) [XFG17940.1]
PL3
  VDP59_015305 [WVJ86249.2]
PL10
  VDP59_000650 (PelA) [WVJ84576.1]
CE4
  VDP59_001515 (PuuE) [WVJ84719.1]
CE8
  VDP59_009655 [WVJ85922.1]
  VDP59_000645 [WVJ84575.1]
CE9
  VDP59_003890 (NagA) [WVJ85090.1]
CE11
  VDP59_018080 (LpxC) [WVJ83806.1]
CE12
  VDP59_000840 [WVJ84607.1]
  VDP59_000780 [WVJ84596.1]
CE20
  VDP59_012465 [XFG17760.1]
  VDP59_021600 [XFG17988.1]
CBM48+GH13
  VDP59_002170 (TreZ) [WVJ84823.1]
  VDP59_005305 (GlgX) [WVJ85315.1]
  VDP59_002190 (GlgX) [WVJ84827.1]
  VDP59_002165 [WVJ84822.1]
  VDP59_22405 (GlgB) [XFG18027.1]
CBM50
  VDP59_019700 [WVJ84075.1]
  VDP59_019880 [WVJ84106.1]
  VDP59_012685 [WVJ83006.1]

This is Xanthomonas campestris pv. campestris WHRI 6066.